AMP biosynthesis via salvage pathway in Buchnera aphidicola (Brachycaudus cardui)

Class: Purine metabolism. Proteins placed by automatic annotation (unreviewed entries).

Sub-pathway: AMP from ADP
Step 1 of 1: adenylate kinase (EC 2.7.4.3). Genes: adk (D9V67_02495, A0A4D6XSK4)
  AMP + ATP = 2 ADP [RHEA:12973]
